EMBL GEMs Pseudoxanthobacter soli DSM 19599: Fatty Acid Degradation
Organism: Pseudoxanthobacter soli DSM 19599
3 reactions and 4 genes.
The model file names no subsystems; reactions are grouped by the subsystem or pathway that their identifiers have in BiGG, VMH, KEGG or MetaCyc, so a group may be only a fragment of its pathway.

reaction | equation | compartment | EC | gene rule | PMID
ACOAD1: Acyl-CoA dehydrogenase (butanoyl-CoA) | Crotonoyl-CoA + H+ + NADH -> Butanoyl-CoA + NAD+ | cytosol | 1.3.99.2 | WP_073630138.1 or WP_084564938.1 or WP_084564940.1 | -
ACOAD2: Acyl-CoA dehydrogenase (hexanoyl-CoA) | H+ + Trans-Hex-2-enoyl-CoA + NADH -> Hexanoyl-CoA (n-C6:0CoA) + NAD+ | cytosol | 1.3.1.44 | WP_073630138.1 or WP_084564938.1 | -
FACOAL140: Fatty acid  CoA ligase  tetradecanoate | ATP + CoA + Tetradecanoate (n-C14:0) -> AMP + Diphosphate + Tetradecanoyl-CoA (n-C14:0CoA) | cytosol | - | WP_073625904.1 | -

Genes: WP_073630138.1, WP_084564938.1, WP_084564940.1, WP_073625904.1